Maturation of TCA enzymes and regulation of TCA cycle

Organism: Canis familiaris
Source: Reactome R-CFA-9854311

Inferred computationally, by protein orthology, from the curated human pathway; names of forms and residue numbers follow that pathway's proteins.

Parent pathway: Citric acid cycle (TCA cycle)

Evidence (PubMed): 36581208

Steps, following the curated links (steps without a link are placed after those that make their inputs):

Step 1. FAD attaches to SDHA
Equation: SDHA + FAD -> FAD-SDHA
Takes place in: mitochondrial matrix
Catalyst: SDHA, FAD binding
Activated by: FUMA | SDHAF2
Where:
  FAD-SDHA: with 1'-(8alpha-FAD)-L-histidine at 99
  FUMA = fumarate(2-)
Evidence (PubMed): 19628817, 36089066
Leads to: step 2

Step 2. SDHAF4 binds to FAD-SDHA
Equation: FAD-SDHA + SDHAF4 -> FAD-SDHA:SDHAF4
Takes place in: mitochondrial matrix
Where:
  FAD-SDHA:SDHAF4 = complex of FAD-SDHA, SDHAF4
Evidence (PubMed): 35037426, 24954416

Step 3. ROS,RNS oxidize ACO2:4Fe-4S
Equation: ROS,RNS + ACO2:4Fe-4S -> ACO2:3Fe-4S + Fe2+
Takes place in: mitochondrial matrix
Catalyst: ACO2:4Fe-4S, molecular sensor activity
Where:
  ROS,RNS = any of NO2, O2.-, ONOO-, hydroxyl radical, H2O2, CO3.-, NO
  NO2 = nitrogen dioxide
  O2.- = superoxide
  ONOO- = peroxynitrite
  hydroxyl radical = hydroxyl
  CO3.- = (dioxido)oxidocarbonate(.1-)
  NO = nitric oxide
  ACO2:4Fe-4S = complex of (4Fe-4S)(2+), ACO2
  (4Fe-4S)(2+) = tetra-mu3-sulfido-tetrairon(2+)
  ACO2:3Fe-4S = complex of (3Fe-4S)(1+), ACO2
  (3Fe-4S)(1+) = Fe3S4 iron-sulfur cluster
Evidence (PubMed): 17349934, 11848830, 1315737
Leads to: step 4

Step 4. Frataxin transfers Fe2+ to ACO2
Equation: 2 Iron:FXN + ACO2:3Fe-4S -> FXN(81-210) + ACO2:4Fe-4S + Fe2+
Takes place in: mitochondrial matrix
Catalyst: 2 Iron:FXN, iron chaperone activity
Where:
  2 Iron:FXN = complex of FXN(81-210), 2 Fe2+
Evidence (PubMed): 15247478, 9989622, 36738801

Step 5. ACAT1 tetramer acetylates IDH2 dimer
Equation: 2 Ac-CoA + IDH2 dimer -> 2 H+ + AcK-IDH2 dimer + 2 CoA
Takes place in: mitochondrial matrix
Catalyst: ACAT1 tetramer, acetyltransferase activity (EC 2.3.1)
Where:
  Ac-CoA = acetyl-CoA(4-)
  IDH2 dimer = complex of 2 Mn2+, 2 IDH2
  AcK-IDH2 dimer = complex of 2 AcK-IDH2
  AcK-IDH2: with N6-acetyl-L-lysine at 413
  CoA = coenzyme A(4-)
  ACAT1 tetramer = complex of 4 ACAT1(35-427)
Evidence (PubMed): 34289383, 20167786
Leads to: step 6

Step 6. SIRT3 deacetylates AcK-IDH2 dimer
Equation: AcK-IDH2 dimer + 2 NAD -> 2 2'-O-acetyl-ADP-ribose + IDH2 dimer + 2 NAM
Takes place in: mitochondrial matrix
Catalyst: SIRT3(?-399):Zn2+, NAD-dependent protein lysine deacetylase activity (EC 2.3.1.286)
Where:
  2'-O-acetyl-ADP-ribose = 2''-O-acetyl-ADP-D-ribose(2-)
  NAM = nicotinamide
  SIRT3(?-399):Zn2+ = complex of SIRT3(?-399), Zn2+
Evidence (PubMed): 17923681, 34289383, 37237500, 22416140

Step 7. CSKMT methylates Citrate Synthase
Equation: 2 S-adenosyl-L-methionine + Methylated(n) CS dimer -> 2 S-adenosyl-L-homocysteine + 2 H+ + Methylated(n+1) CS dimer
Takes place in: mitochondrial matrix
Catalyst: CSKMT, protein-lysine N-methyltransferase activity (EC 2.1.1)
Inhibitors (-): OA | S-adenosyl-L-homocysteine
Where:
  S-adenosyl-L-methionine = S-adenosyl-L-methionine zwitterion
  Methylated(n) CS dimer = any of CS dimer, N6,N6-dimethyl-K395-CS dimer, N6-methyl-K395-CS dimer
  CS dimer = complex of 2 CS
  N6,N6-dimethyl-K395-CS dimer = complex of 2 N6,N6-dimethyl-K395-CS
  N6,N6-dimethyl-K395-CS: with N6,N6-dimethyl-L-lysine at 395
  N6-methyl-K395-CS dimer = complex of 2 N6-methyl-K395-CS
  N6-methyl-K395-CS: with N6-methyl-L-lysine at 395
  S-adenosyl-L-homocysteine = S-adenosyl-L-homocysteine zwitterion
  Methylated(n+1) CS dimer = any of N6,N6,N6-trimethyl-K395-CS dimer, N6,N6-dimethyl-K395-CS dimer, N6-methyl-K395-CS dimer
  N6,N6,N6-trimethyl-K395-CS dimer = complex of 2 N6,N6,N6-trimethyl-K395-CS
  N6,N6,N6-trimethyl-K395-CS: with N6,N6,N6-trimethyl-L-lysine at 395
  OA = oxaloacetate(2-)
Evidence (PubMed): 37533128, 28391595, 28887308
Leads on, in another pathway, to: CS acetylates OA to citrate (in Citric acid cycle (TCA cycle))

Members (10): ACAT1, ACO2, CS, CSKMT, FXN, IDH2, SDHA, SDHAF2, SDHAF4, SIRT3